RNA processing > organelle machinery > pre-mRNA splicing > mitochondrial RNA splicing > splicing factor (ABO5)
Oryza alta, MapMan bin assignment (PLAZA 5.0)

Identifier: 16.11.4.2.3
Parent bin: RNA processing > organelle machinery > pre-mRNA splicing > mitochondrial RNA splicing

Genes assigned to this bin (2):
- GWHGAZTO068995
- GWHGAZTO017275
